IMP biosynthesis via de novo pathway in Salipiger marinus

Class: Purine metabolism. Proteins placed by automatic annotation (unreviewed entries).

Sub-pathway: IMP from 5-formamido-1-(5-phospho-D-ribosyl)imidazole-4-carboxamide
Step 1 of 1: IMP cyclohydrolase (EC 3.5.4.10); phosphoribosylaminoimidazolecarboxamide formyltransferase (EC 2.1.2.3). Genes: purH (SAMN04487993_1002105, A0A1G8ISQ9)
  IMP + H2O = 5-formamido-1-(5-phospho-D-ribosyl)imidazole-4-carboxamide [RHEA:18445]
  (6R)-10-formyltetrahydrofolate + 5-amino-1-(5-phospho-beta-D-ribosyl)imidazole-4-carboxamide = 5-formamido-1-(5-phospho-D-ribosyl)imidazole-4-carboxamide + (6S)-5,6,7,8-tetrahydrofolate [RHEA:22192]

Sub-pathway: N(1)-(5-phospho-D-ribosyl)glycinamide from 5-phospho-alpha-D-ribose 1-diphosphate
Step 1 of 2: amidophosphoribosyltransferase (EC 2.4.2.14). Genes: purF (SAMN04487993_100339, A0A1G8JFS7)
  5-phospho-beta-D-ribosylamine + L-glutamate + diphosphate = 5-phospho-alpha-D-ribose 1-diphosphate + L-glutamine + H2O [RHEA:14905]
Step 2 of 2: phosphoribosylamine--glycine ligase (EC 6.3.4.13). Genes: purD (SAMN04487993_100949, A0A1G8MYZ0)
  5-phospho-beta-D-ribosylamine + glycine + ATP = N(1)-(5-phospho-beta-D-ribosyl)glycinamide + ADP + phosphate + H(+) [RHEA:17453]

Sub-pathway: N(2)-formyl-N(1)-(5-phospho-D-ribosyl)glycinamide from N(1)-(5-phospho-D-ribosyl)glycinamide (10-formyl THF route)
Step 1 of 1: phosphoribosylglycinamide formyltransferase 1 (EC 2.1.2.2). Genes: purN (SAMN04487993_101391, A0A1G8PTB3)
  N(1)-(5-phospho-beta-D-ribosyl)glycinamide + (6R)-10-formyltetrahydrofolate = N(2)-formyl-N(1)-(5-phospho-beta-D-ribosyl)glycinamide + (6S)-5,6,7,8-tetrahydrofolate + H(+) [RHEA:15053]

Sub-pathway: 5-amino-1-(5-phospho-D-ribosyl)imidazole from N(2)-formyl-N(1)-(5-phospho-D-ribosyl)glycinamide
Step 1 of 2: phosphoribosylformylglycinamidine synthase (EC 6.3.5.3). Genes: purL (SAMN04487993_102876, A0A1G8TA44), purS (SAMN04487993_103110, A0A1G8TMH6)
  N(2)-formyl-N(1)-(5-phospho-beta-D-ribosyl)glycinamide + L-glutamine + ATP + H2O = 2-formamido-N(1)-(5-O-phospho-beta-D-ribosyl)acetamidine + L-glutamate + ADP + phosphate + H(+) [RHEA:17129]
Step 1 of 2: phosphoribosylformylglycinamidine synthase (EC 6.3.5.3); glutaminase (EC 3.5.1.2). Genes: purQ (SAMN04487993_103134, A0A1G8TP35)
  N(2)-formyl-N(1)-(5-phospho-beta-D-ribosyl)glycinamide + L-glutamine + ATP + H2O = 2-formamido-N(1)-(5-O-phospho-beta-D-ribosyl)acetamidine + L-glutamate + ADP + phosphate + H(+) [RHEA:17129]
  L-glutamine + H2O = L-glutamate + NH4(+) [RHEA:15889]
Step 2 of 2: phosphoribosylformylglycinamidine cyclo-ligase (EC 6.3.3.1). Genes: purM (SAMN04487993_101392, A0A1G8PSH1)
  2-formamido-N(1)-(5-O-phospho-beta-D-ribosyl)acetamidine + ATP = 5-amino-1-(5-phospho-beta-D-ribosyl)imidazole + ADP + phosphate + H(+) [RHEA:23032]

Sub-pathway: 5-amino-1-(5-phospho-D-ribosyl)imidazole-4-carboxylate from 5-amino-1-(5-phospho-D-ribosyl)imidazole (N5-CAIR route)
Step 1 of 2: 5-(carboxyamino)imidazole ribonucleotide synthase (EC 6.3.4.18). Genes: purK (SAMN04487993_103041, A0A1G8TLN7)
  5-amino-1-(5-phospho-beta-D-ribosyl)imidazole + hydrogencarbonate + ATP = 5-carboxyamino-1-(5-phospho-D-ribosyl)imidazole + ADP + phosphate + 2 H(+) [RHEA:19317]
Step 2 of 2: 5-(carboxyamino)imidazole ribonucleotide mutase (EC 5.4.99.18). Genes: purE (SAMN04487993_103040, A0A1G8TJ82)
  5-carboxyamino-1-(5-phospho-D-ribosyl)imidazole + H(+) = 5-amino-1-(5-phospho-D-ribosyl)imidazole-4-carboxylate [RHEA:13193]

Sub-pathway: 5-amino-1-(5-phospho-D-ribosyl)imidazole-4-carboxamide from 5-amino-1-(5-phospho-D-ribosyl)imidazole-4-carboxylate
Step 1 of 2: phosphoribosylaminoimidazolesuccinocarboxamide synthase (EC 6.3.2.6). Genes: purC (SAMN04487993_10319, A0A1G8TMP2)
  5-amino-1-(5-phospho-D-ribosyl)imidazole-4-carboxylate + L-aspartate + ATP = (2S)-2-[5-amino-1-(5-phospho-beta-D-ribosyl)imidazole-4-carboxamido]succinate + ADP + phosphate + 2 H(+) [RHEA:22628]
Step 2 of 2: adenylosuccinate lyase (EC 4.3.2.2). Genes: SAMN04487993_101184 (A0A1G8NZK1)
  (2S)-2-[5-amino-1-(5-phospho-beta-D-ribosyl)imidazole-4-carboxamido]succinate = 5-amino-1-(5-phospho-beta-D-ribosyl)imidazole-4-carboxamide + fumarate [RHEA:23920]
  N(6)-(1,2-dicarboxyethyl)-AMP = fumarate + AMP [RHEA:16853]

Sub-pathway: formate from 10-formyl-5,6,7,8-tetrahydrofolate
Step 1 of 1: formyltetrahydrofolate deformylase (EC 3.5.1.10). Genes: purU (SAMN04487993_1003112, A0A1G8JK69)
  (6R)-10-formyltetrahydrofolate + H2O = (6S)-5,6,7,8-tetrahydrofolate + formate + H(+) [RHEA:19833]
